# O-Antigen nucleotide sugar biosynthesis - Temnothorax americanus
KEGG pathway tame00541
Organism: Temnothorax americanus (Eukaryotes > Animals > Insects > Hymenoptera)
The steps and any description are KEGG's general ones. This genome's genes are matched to them by orthology.
Only part of this genome's gene assignments is listed here.
Class: Metabolism > Glycan biosynthesis and metabolism

GDP-L-Fuc biosynthesis, GDP-Man => GDP-L-Fuc (module M01016, complete in this genome):
1. GDP-mannose => GDP-4-dehydro-6-deoxy-D-mannose. GDP-mannose <=> GDP-4-dehydro-6-deoxy-D-mannose + H2O (R00888, EC 4.2.1.47). Catalysed by GDPmannose 4,6-dehydratase: Gmd (143895713).
2. GDP-4-dehydro-6-deoxy-D-mannose => GDP-L-fucose. GDP-L-fucose + NADP+ <=> GDP-4-dehydro-6-deoxy-D-mannose + NADPH + H+ (R05692, EC 1.1.1.271). Catalysed by GDP-L-fucose synthase: Gmer (143906806).

Further reactions:
UDP-glucose => UDP-glucuronate. UDP-glucose + H2O + 2 NAD+ <=> UDP-glucuronate + 2 NADH + 2 H+ (R00286, EC 1.1.1.22). Catalysed by UDPglucose 6-dehydrogenase: Sgl (143895481).
N-Acetylneuraminate 9-phosphate => N-Acetylneuraminate. N-Acetylneuraminate 9-phosphate + H2O <=> N-Acetylneuraminate + Orthophosphate (R01805, EC 3.1.3.29). Catalysed by N-acylneuraminate-9-phosphatase: 143906563.
D-Mannose 1-phosphate <=> GDP-mannose. GTP + D-Mannose 1-phosphate <=> Diphosphate + GDP-mannose (R00885, EC 2.7.7.13). Catalysed by mannose-1-phosphate guanylyltransferase: Gmppb (143896815), Gmppa (143898929).
N-Acetylneuraminate => N-Acetyl-D-mannosamine. N-Acetylneuraminate <=> N-Acetyl-D-mannosamine + Pyruvate (R01811, EC 4.1.3.3). Catalysed by N-acetylneuraminate lyase: 143900118.
D-Glucose 1-phosphate <=> UDP-glucose. UTP + D-Glucose 1-phosphate <=> Diphosphate + UDP-glucose (R00289, EC 2.7.7.9). Catalysed by UTP--glucose-1-phosphate uridylyltransferase: Ugp (143898357).
N-Acetyl-alpha-D-glucosamine 1-phosphate => UDP-N-acetyl-alpha-D-glucosamine. UTP + N-Acetyl-alpha-D-glucosamine 1-phosphate <=> Diphosphate + UDP-N-acetyl-alpha-D-glucosamine (R00416, EC 2.7.7.23). Catalysed by UDP-N-acetylglucosamine/UDP-N-acetylgalactosamine diphosphorylase: Mmy (143896800).

Modules complete in this genome:
GDP-L-Fuc biosynthesis, GDP-Man => GDP-L-Fuc (M01016)
